Serine Biosynthesis and Metabolism (SMP0391717, PW339991)

Organism: Fusobacterium periodonticum 1_1_41FAA
Category: Metabolite Pathway / Metabolic
Propagated by homology from SMP0000829

Reactions among these elements
1. 2-Aminoacrylic acid => 2-iminopropanoate
2. 2-iminopropanoate + Water + Hydrogen Ion => Ammonium + Pyruvic acid
3. NAD + Coenzyme A + Pyruvic acid => Acetyl-CoA + Carbon dioxide + NADH
4. 3-Phosphoglyceric acid + NAD <=> Phosphohydroxypyruvic acid + NADH; catalyst: D-3-phosphoglycerate dehydrogenase

Proteins
Uncharacterized protein; D-3-phosphoglycerate dehydrogenase; Methionyl-tRNA formyltransferase; Membrane protein; Pyruvate dehydrogenase

Genes in the diagram
HMPREF0400_00941, HMPREF0400_01444

Compounds and other labels in the diagram
2-Aminoacrylic acid; 2-iminopropanoate; 3-Phosphoglyceric acid; 4Fe-4S; Acetyl-CoA; Adenosine diphosphate; Adenosine triphosphate; Ammonium; Carbon dioxide; Coenzyme A; DL-O-Phosphoserine; Hydrogen Ion; L-Glutamic acid; L-Serine; NAD; NADH; Oxoglutaric acid; Phosphate; Phosphohydroxypyruvic acid; Phosphonate; Protein; Pyruvic acid; Water

Summary
Serine biosynthesis is a major metabolic pathway in E. coli. Its end product, serine, is not only used in protein synthesis, but also as a precursor for the biosynthesis of glycine, cysteine, tryptophan, and phospholipids. In addition, it directly or indirectly serves as a source of one-carbon units for the biosynthesis of various compounds. The biosynthesis of serine starts with 3-phosphoglyceric acid being metabolized by a NAD driven D-3-phosphoglycerate dehydrogenase / α-ketoglutarate reductase resulting in the release of a NADH, a hydrogen ion and a phosphohydroxypyruvic acid. The latter compound then interacts with an L-glutamic acid through a 3-phosphoserine aminotransferase / phosphohydroxythreonine aminotransferase resulting in oxoglutaric acid and DL-D-phosphoserine. The DL-D-phosphoserine can also be imported into the cytoplasm through a phosphonate ABC transporter. The DL-D-phosphoserine is dephosphorylated by interacting with a water molecule through a phosphoserine phosphatase resulting in the release of a phosphate and an L-serine L-serine is then metabolized by being dehydrated through either a L-serine dehydratase 2 or a L-serine dehydratase 1 resulting in the release of a water molecule, a hydrogen ion and a 2-aminoacrylic acid. The latter compound is an isomer of a 2-iminopropanoate which reacts spontaneously with a water molecule and a hydrogen ion resulting in the release of Ammonium and pyruvic acid. Pyruvic acid then interacts with a coenzyme A through a NAD driven pyruvate dehydrogenase complex resulting in the release of a NADH, a carbon dioxide and an acetyl-CoA.